A KEGG organism pathway
Organism: Borrelia turcica (Prokaryotes > Bacteria > Spirochaetota > Borrelia)
Projected from a reference pathway through KEGG orthologs, so not all of it need apply to this organism.

[Reactions]
Glutathione => Glutathione disulfide. Hydrogen peroxide + 2 Glutathione <=> Glutathione disulfide + 2 H2O (R00274, EC 1.11.1.9). Catalysed by glutathione peroxidase: DB313_02725.
Cys-Gly => Glycine + L-Cysteine. Cys-Gly + H2O <=> L-Cysteine + Glycine (R00899, EC 3.4.13.-). Catalysed by dipeptidase D: DB313_03170.
R-S-Cysteinylglycine => S-Substituted L-cysteine + Glycine. R-S-Cysteinylglycine + H2O <=> S-Substituted L-cysteine + Glycine (R04951, EC 3.4.13.-). Catalysed by dipeptidase D: DB313_03170.
NADP+ => NADPH. 6-Phospho-D-gluconate + NADP+ <=> D-Ribulose 5-phosphate + CO2 + NADPH + H+ (R01528, EC 1.1.1.44). Catalysed by 6-phosphogluconate dehydrogenase: DB313_02930.
NADP+ => NADPH. beta-D-Glucose 6-phosphate + NADP+ <=> D-Glucono-1,5-lactone 6-phosphate + NADPH + H+ (R02736, EC 1.1.1.363, 1.1.1.49). Catalysed by glucose-6-phosphate 1-dehydrogenase: DB313_03335.

[Other genes on the map]
[EC:3.4.13.-]

This pathway is Glutathione metabolism - Borrelia turcica.
KEGG pathway btur00480
Class: Metabolism > Metabolism of other amino acids
